Dimethylallyl diphosphate biosynthesis in Streptomyces montanus

Class: Isoprenoid biosynthesis. Proteins placed by automatic annotation (unreviewed entries).

Sub-pathway: dimethylallyl diphosphate from (2E)-4-hydroxy-3-methylbutenyl diphosphate
Step 1 of 1: 4-hydroxy-3-methylbut-2-enyl diphosphate reductase (EC 1.17.7.4). Genes: ispH (FE633_16660, A0A5R9FT79)
  isopentenyl diphosphate + 2 oxidized [2Fe-2S]-[ferredoxin] + H2O = (2E)-4-hydroxy-3-methylbut-2-enyl diphosphate + 2 reduced [2Fe-2S]-[ferredoxin] + 2 H(+) [RHEA:24488]
  dimethylallyl diphosphate + 2 oxidized [2Fe-2S]-[ferredoxin] + H2O = (2E)-4-hydroxy-3-methylbut-2-enyl diphosphate + 2 reduced [2Fe-2S]-[ferredoxin] + 2 H(+) [RHEA:24825]

Sub-pathway: dimethylallyl diphosphate from isopentenyl diphosphate
Step 1 of 1: isopentenyl-diphosphate Delta-isomerase (EC 5.3.3.2). Genes: idi (FE633_00140, A0A5R9FV23)
  isopentenyl diphosphate = dimethylallyl diphosphate [RHEA:23284]
